Organism: Wallemia hederae. Proteins placed by automatic annotation (unreviewed entries).

Sub-pathway: succinate from succinyl-CoA (ligase route)
Step 1 of 1: succinate--CoA ligase (ADP-forming) (EC 6.2.1.5). Genes: E3P99_03181 (A0A4T0FH57), E3P99_02004 (A0A4T0FMZ6)
  succinate + ATP + CoA = succinyl-CoA + ADP + phosphate [RHEA:17661]

Sub-pathway: fumarate from succinate (eukaryal route)
Step 1 of 1: succinate dehydrogenase (EC 1.3.5.1). Genes: E3P99_01652 (A0A4T0FPH3), E3P99_00010 (A0A4T0FXF4)
  a quinone + succinate = fumarate + a quinol [RHEA:40523]

Pathway: tricarboxylic acid cycle (carbohydrate metabolism) in Wallemia hederae.
